# Protein homeostasis > ubiquitin-proteasome system > ubiquitin-fold protein conjugation > ubiquitin conjugation (ubiquitylation) > ubiquitin-ligase E3 activities > RBR-type E3 ligase activities > E3 ubiquitin ligase (ARA54)

Organism: Zea mays
Source: MapMan bin assignment (PLAZA 5.0)

Genes assigned to this bin (2):
- LOC103627581 (E3 ubiquitin-protein ligase RNF14)
- LOC103648421 (E3 ubiquitin-protein ligase RNF14)

Identifier: 19.2.2.1.4.4.2
Parent bin: Protein homeostasis > ubiquitin-proteasome system > ubiquitin-fold protein conjugation > ubiquitin conjugation (ubiquitylation) > ubiquitin-ligase E3 activities > RBR-type E3 ligase activities
